A KEGG organism pathway
Organism: Neophocaena asiaeorientalis asiaeorientalis (Yangtze finless porpoise) (Eukaryotes > Animals > Mammals > Artiodactyla)
Projected from a reference pathway through KEGG orthologs, so not all of it need apply to this organism.

[Reaction sequence 1 (genes listed for only part of it)]
1. 5-Phospho-alpha-D-ribose 1-diphosphate + L-Glutamine => 5-Phosphoribosylamine. 5-Phosphoribosylamine + Diphosphate + L-Glutamate <=> L-Glutamine + 5-Phospho-alpha-D-ribose 1-diphosphate + H2O (R01072, EC 2.4.2.14). Catalysed by amidophosphoribosyltransferase: 112412990, PPAT (112400790).
2. 5-Phosphoribosylamine => 5'-Phosphoribosylglycinamide. ATP + 5-Phosphoribosylamine + Glycine <=> ADP + Orthophosphate + 5'-Phosphoribosylglycinamide (R04144, EC 6.3.4.13). Catalysed by phosphoribosylamine--glycine ligase / phosphoribosylglycinamide formyltransferase / phosphoribosylformylglycinamidine cyclo-ligase: GART (112408602).
3. 5'-Phosphoribosylglycinamide => 5'-Phosphoribosyl-N-formylglycinamide. 10-Formyltetrahydrofolate + 5'-Phosphoribosylglycinamide <=> Tetrahydrofolate + 5'-Phosphoribosyl-N-formylglycinamide (R04325, EC 2.1.2.2). Catalysed by phosphoribosylamine--glycine ligase / phosphoribosylglycinamide formyltransferase / phosphoribosylformylglycinamidine cyclo-ligase: GART.
4. 5'-Phosphoribosyl-N-formylglycinamide => 2-(Formamido)-N1-(5'-phosphoribosyl)acetamidine. ATP + 5'-Phosphoribosyl-N-formylglycinamide + L-Glutamine + H2O <=> ADP + Orthophosphate + 2-(Formamido)-N1-(5'-phosphoribosyl)acetamidine + L-Glutamate (R04463, EC 6.3.5.3). Catalysed by phosphoribosylformylglycinamidine synthase: PFAS (112401926).
5. 2-(Formamido)-N1-(5'-phosphoribosyl)acetamidine => Aminoimidazole ribotide. ATP + 2-(Formamido)-N1-(5'-phosphoribosyl)acetamidine <=> ADP + Orthophosphate + Aminoimidazole ribotide (R04208, EC 6.3.3.1). Catalysed by phosphoribosylamine--glycine ligase / phosphoribosylglycinamide formyltransferase / phosphoribosylformylglycinamidine cyclo-ligase: GART.
6. Aminoimidazole ribotide => 5-Carboxyamino-1-(5-phospho-D-ribosyl)imidazole. Reaction R07404. No gene is listed for this step.
7. 5-Carboxyamino-1-(5-phospho-D-ribosyl)imidazole <=> 1-(5-Phospho-D-ribosyl)-5-amino-4-imidazolecarboxylate. Reaction R07405. No gene is listed for this step.
Alternative to steps 6-7: Aminoimidazole ribotide <=> 1-(5-Phospho-D-ribosyl)-5-amino-4-imidazolecarboxylate. 1-(5-Phospho-D-ribosyl)-5-amino-4-imidazolecarboxylate <=> Aminoimidazole ribotide + CO2 (R04209, EC 4.1.1.21). Catalysed by phosphoribosylaminoimidazole carboxylase / phosphoribosylaminoimidazole-succinocarboxamide synthase: PAICS (112400791).
8. 1-(5-Phospho-D-ribosyl)-5-amino-4-imidazolecarboxylate <=> 1-(5'-Phosphoribosyl)-5-amino-4-(N-succinocarboxamide)-imidazole. ATP + 1-(5-Phospho-D-ribosyl)-5-amino-4-imidazolecarboxylate + L-Aspartate <=> ADP + Orthophosphate + 1-(5'-Phosphoribosyl)-5-amino-4-(N-succinocarboxamide)-imidazole (R04591, EC 6.3.2.6). Catalysed by phosphoribosylaminoimidazole carboxylase / phosphoribosylaminoimidazole-succinocarboxamide synthase: PAICS.
9. 1-(5'-Phosphoribosyl)-5-amino-4-(N-succinocarboxamide)-imidazole <=> 1-(5'-Phosphoribosyl)-5-amino-4-imidazolecarboxamide. 1-(5'-Phosphoribosyl)-5-amino-4-(N-succinocarboxamide)-imidazole <=> Fumarate + 1-(5'-Phosphoribosyl)-5-amino-4-imidazolecarboxamide (R04559, EC 4.3.2.2). Catalysed by adenylosuccinate lyase: ADSL (112394687).
10. 1-(5'-Phosphoribosyl)-5-amino-4-imidazolecarboxamide => 1-(5'-Phosphoribosyl)-5-formamido-4-imidazolecarboxamide. 10-Formyltetrahydrofolate + 1-(5'-Phosphoribosyl)-5-amino-4-imidazolecarboxamide <=> Tetrahydrofolate + 1-(5'-Phosphoribosyl)-5-formamido-4-imidazolecarboxamide (R04560, EC 2.1.2.3). Catalysed by phosphoribosylaminoimidazolecarboxamide formyltransferase / IMP cyclohydrolase: ATIC (112411929).
11. 1-(5'-Phosphoribosyl)-5-formamido-4-imidazolecarboxamide <=> IMP. IMP + H2O <=> 1-(5'-Phosphoribosyl)-5-formamido-4-imidazolecarboxamide (R01127, EC 3.5.4.10). Catalysed by phosphoribosylaminoimidazolecarboxamide formyltransferase / IMP cyclohydrolase: ATIC.

[Reaction sequence 2]
1. AMP => IMP. AMP + H2O <=> IMP + Ammonia (R00181, EC 3.5.4.6). Catalysed by AMP deaminase: AMPD2 (112397802), AMPD1 (112413033), AMPD3 (112407601).
2. IMP => Inosine. IMP + H2O <=> Inosine + Orthophosphate (R01126, EC 3.1.3.5). Catalysed by 5'-nucleotidase: NT5C1A (112395506), NT5C (112410515), NT5DC4 (112399006), NT5M (112405400), NT5C1B (112401516), NT5C2 (112392976); 5'-nucleotidase: NT5E (112392161).
3. From the substrate of step 1: AMP => Adenosine. AMP + H2O <=> Adenosine + Orthophosphate (R00183, EC 3.1.3.5). Catalysed by 5'-nucleotidase: NT5C1A, NT5C, NT5DC4, NT5M, NT5C1B, NT5C2; 5'-nucleotidase: NT5E.
4. Adenosine => Inosine. Adenosine + H2O <=> Inosine + Ammonia (R01560, EC 3.5.4.4). Catalysed by adenosine deaminase: ADA (112400909); purine-nucleoside/S-methyl-5'-thioadenosine phosphorylase / adenosine deaminase: LACC1 (112406625); adenosine deaminase CECR1: ADA2 (112391747).
5. Inosine <=> Hypoxanthine. Inosine + Orthophosphate <=> Hypoxanthine + alpha-D-Ribose 1-phosphate (R01863, EC 2.4.2.1). Catalysed by purine-nucleoside phosphorylase: PNP (112410603); purine-nucleoside/S-methyl-5'-thioadenosine phosphorylase / adenosine deaminase: LACC1.
6. Hypoxanthine => Xanthine. Hypoxanthine + NAD+ + H2O <=> Xanthine + NADH + H+ (R01768, EC 1.17.1.4). Catalysed by xanthine dehydrogenase/oxidase: XDH (112390560). Alternatively: Hypoxanthine + Oxygen + H2O <=> Xanthine + Hydrogen peroxide (R01769, EC 1.17.3.2). Catalysed by xanthine dehydrogenase/oxidase: XDH.
7. Xanthine => Urate. Xanthine + NAD+ + H2O <=> Urate + NADH + H+ (R02103, EC 1.17.1.4). Catalysed by xanthine dehydrogenase/oxidase: XDH. Alternatively: Xanthine + H2O + Oxygen <=> Urate + Hydrogen peroxide (R02107, EC 1.17.3.2). Catalysed by xanthine dehydrogenase/oxidase: XDH.

[Reaction sequence 3]
1. IMP => N6-(1,2-Dicarboxyethyl)-AMP. GTP + IMP + L-Aspartate <=> GDP + Orthophosphate + N6-(1,2-Dicarboxyethyl)-AMP (R01135, EC 6.3.4.4). Catalysed by adenylosuccinate synthase: ADSS1 (112409415), ADSS2 (112405879).
2. N6-(1,2-Dicarboxyethyl)-AMP => AMP. N6-(1,2-Dicarboxyethyl)-AMP <=> Fumarate + AMP (R01083, EC 4.3.2.2). Catalysed by adenylosuccinate lyase: ADSL.
3. AMP <=> ADP. ATP + AMP <=> 2 ADP (R00127, EC 2.7.4.3). Catalysed by adenylate kinase: AK7 (112409329), AK1 (112411413), AK8 (112411475), AK4 (112412966), AK2 (112413339), 112400307, AK5 (112392735); adenylate kinase: AK6 (112407046); adenylate/nucleoside-diphosphate kinase: AK9 (112406830). Alternatively: Nucleoside triphosphate + AMP <=> NDP + ADP (R00333, EC 2.7.4.10). Catalysed by nucleoside-triphosphate--adenylate kinase: AK3 (112392483).
4. ADP <=> ATP. ATP + NDP <=> ADP + Nucleoside triphosphate (R00331, EC 2.7.4.6). Catalysed by nucleoside-diphosphate kinase: NME4 (112409334), NME6 (112403792), NME2 (112403989), 112403992, NME7 (112398036); adenylate/nucleoside-diphosphate kinase: AK9.

[Reaction sequence 4]
1. IMP => Xanthosine 5'-phosphate. IMP + NAD+ + H2O <=> Xanthosine 5'-phosphate + NADH + H+ (R01130, EC 1.1.1.205). Catalysed by IMP dehydrogenase: IMPDH1 (112411862), IMPDH2 (112394688), 112393216.
2. Xanthosine 5'-phosphate => GMP. ATP + Xanthosine 5'-phosphate + Ammonia <=> AMP + Diphosphate + GMP (R01230, EC 6.3.5.2). Catalysed by GMP synthase (glutamine-hydrolysing): GMPS (112397146). Alternatively: ATP + Xanthosine 5'-phosphate + L-Glutamine + H2O <=> AMP + Diphosphate + GMP + L-Glutamate (R01231, EC 6.3.5.2). Catalysed by GMP synthase (glutamine-hydrolysing): GMPS.
3. GMP <=> GDP. ATP + GMP <=> ADP + GDP (R00332, EC 2.7.4.8). Catalysed by guanylate kinase: GUK1 (112413028).
4. GDP <=> GTP. ATP + GDP <=> ADP + GTP (R00330, EC 2.7.4.6). Catalysed by nucleoside-diphosphate kinase: NME4, NME6, NME2, 112403992, NME7; adenylate/nucleoside-diphosphate kinase: AK9.

[Reaction sequence 5]
1. GMP => Guanosine. GMP + H2O <=> Guanosine + Orthophosphate (R01227, EC 3.1.3.5). Catalysed by 5'-nucleotidase: NT5C1A, NT5C, NT5DC4, NT5M, NT5C1B, NT5C2; 5'-nucleotidase: NT5E.
2. Guanosine <=> Guanine. Guanosine + Orthophosphate <=> Guanine + alpha-D-Ribose 1-phosphate (R02147, EC 2.4.2.1). Catalysed by purine-nucleoside phosphorylase: PNP; purine-nucleoside/S-methyl-5'-thioadenosine phosphorylase / adenosine deaminase: LACC1.
3. Guanine => Xanthine. Guanine + H2O <=> Xanthine + Ammonia (R01676, EC 3.5.4.3). Catalysed by guanine deaminase: GDA (112395608).
4. Xanthine => Urate. Reaction R02103 (XDH), as in step 7 of reaction sequence 2. Alternatively: Reaction R02107 (XDH), as in step 7 of reaction sequence 2.

[Reaction sequence 6]
1. ADP => dADP. dADP + Thioredoxin disulfide + H2O <=> Thioredoxin + ADP (R02017, EC 1.17.4.1). Catalysed by ribonucleoside-diphosphate reductase subunit M1: RRM1 (112390769); ribonucleoside-diphosphate reductase subunit M2: 112411044, RRM2B (112407339), RRM2 (112394779).
2. dADP <=> dATP. ATP + dADP <=> ADP + dATP (R01137, EC 2.7.4.6). Catalysed by nucleoside-diphosphate kinase: NME4, NME6, NME2, 112403992, NME7; adenylate/nucleoside-diphosphate kinase: AK9.
3. New starting compound: GDP => dGDP. dGDP + Thioredoxin disulfide + H2O <=> GDP + Thioredoxin (R02019, EC 1.17.4.1). Catalysed by ribonucleoside-diphosphate reductase subunit M1: RRM1; ribonucleoside-diphosphate reductase subunit M2: 112411044, RRM2B, RRM2.
4. dGDP <=> dGTP. ATP + dGDP <=> ADP + dGTP (R01857, EC 2.7.4.6). Catalysed by nucleoside-diphosphate kinase: NME4, NME6, NME2, 112403992, NME7; adenylate/nucleoside-diphosphate kinase: AK9.
5. New starting compound: CDP => dCDP. dCDP + Thioredoxin disulfide + H2O <=> Thioredoxin + CDP (R02024, EC 1.17.4.1). Catalysed by ribonucleoside-diphosphate reductase subunit M1: RRM1; ribonucleoside-diphosphate reductase subunit M2: 112411044, RRM2B, RRM2.
6. dCDP => dCTP. ATP + dCDP <=> ADP + dCTP (R02326, EC 2.7.4.6). Catalysed by nucleoside-diphosphate kinase: NME4, NME6, NME2, 112403992, NME7; adenylate/nucleoside-diphosphate kinase: AK9.
7. New starting compound: UDP => dUDP. dUDP + Thioredoxin disulfide + H2O <=> Thioredoxin + UDP (R02018, EC 1.17.4.1). Catalysed by ribonucleoside-diphosphate reductase subunit M1: RRM1; ribonucleoside-diphosphate reductase subunit M2: 112411044, RRM2B, RRM2.
8. dUDP => dUTP. ATP + dUDP <=> ADP + dUTP (R02331, EC 2.7.4.6). Catalysed by nucleoside-diphosphate kinase: NME4, NME6, NME2, 112403992, NME7; adenylate/nucleoside-diphosphate kinase: AK9.

[Reaction sequence 7 (genes listed for only part of it)]
1. Xanthine => Urate. Reaction R02103 (XDH), as in step 7 of reaction sequence 2. Alternatively: Reaction R02107 (XDH), as in step 7 of reaction sequence 2.
2. Urate => 5-Hydroxyisourate. Urate + Oxygen + H2O <=> 5-Hydroxyisourate + Hydrogen peroxide (R02106, EC 1.7.3.3). Catalysed by urate oxidase: 112415079.
3. 5-Hydroxyisourate => 5-Hydroxy-2-oxo-4-ureido-2,5-dihydro-1H-imidazole-5-carboxylate. 5-Hydroxyisourate + H2O <=> 5-Hydroxy-2-oxo-4-ureido-2,5-dihydro-1H-imidazole-5-carboxylate (R06601, EC 3.5.2.17). Catalysed by 5-hydroxyisourate hydrolase: 112393336.
4. 5-Hydroxy-2-oxo-4-ureido-2,5-dihydro-1H-imidazole-5-carboxylate => (S)-Allantoin. 5-Hydroxy-2-oxo-4-ureido-2,5-dihydro-1H-imidazole-5-carboxylate <=> (S)-Allantoin + CO2 (R06604, EC 4.1.1.97). Catalysed by 2-oxo-4-hydroxy-4-carboxy-5-ureidoimidazoline decarboxylase: URAD (112406703).
5. (S)-Allantoin <=> Allantoate. Reaction R02425. No gene is listed for this step.
6. Allantoate <=> Urea. Reaction R02422. No gene is listed for this step.

[Further reactions]
D-Ribose 5-phosphate => 5-Phospho-alpha-D-ribose 1-diphosphate. ATP + D-Ribose 5-phosphate <=> AMP + 5-Phospho-alpha-D-ribose 1-diphosphate (R01049, EC 2.7.6.1). Catalysed by ribose-phosphate pyrophosphokinase: PRPS1L1 (112395340), 112409743, PRPS1 (112395084).
1-(5'-Phosphoribosyl)-5-amino-4-imidazolecarboxamide <=> 5-Amino-4-imidazolecarboxyamide. 1-(5'-Phosphoribosyl)-5-amino-4-imidazolecarboxamide + Diphosphate <=> 5-Amino-4-imidazolecarboxyamide + 5-Phospho-alpha-D-ribose 1-diphosphate (R04378, EC 2.4.2.7). Catalysed by adenine phosphoribosyltransferase: APRT (112393360).
Hypoxanthine => IMP. IMP + Diphosphate <=> Hypoxanthine + 5-Phospho-alpha-D-ribose 1-diphosphate (R01132, EC 2.4.2.8). Catalysed by hypoxanthine phosphoribosyltransferase: 112399556, HPRT1 (112400697), 112408243.
Adenine <=> Deoxyadenosine. Deoxyadenosine + Orthophosphate <=> Adenine + 2-Deoxy-D-ribose 1-phosphate (R02557, EC 2.4.2.1). Catalysed by purine-nucleoside phosphorylase: PNP.
Deoxyadenosine => dAMP. ATP + Deoxyadenosine <=> ADP + dAMP (R02089, EC 2.7.1.76). Catalysed by deoxycitidine/deoxyadenosine/deoxyguanosine kinase: DCK (112405694).
dAMP <=> dADP. ATP + dAMP <=> ADP + dADP (R01547, EC 2.7.4.3). Catalysed by adenylate kinase: AK7, AK1, AK8, AK4, AK2, 112400307, AK5; adenylate kinase: AK6; adenylate/nucleoside-diphosphate kinase: AK9.
dAMP <=> Deoxyadenosine. dAMP + H2O <=> Deoxyadenosine + Orthophosphate (R02088, EC 3.1.3.5, 3.1.3.89). Catalysed by 5'-nucleotidase: NT5C1A, NT5C, NT5DC4, NT5M, NT5C1B, NT5C2; 5'-deoxynucleotidase: HDDC2 (112409127); 5'-nucleotidase: NT5E.
Deoxyadenosine => Deoxyinosine. Deoxyadenosine + H2O <=> Deoxyinosine + Ammonia (R02556, EC 3.5.4.4). Catalysed by adenosine deaminase: ADA; adenosine deaminase CECR1: ADA2.
Deoxyinosine <=> Hypoxanthine. Deoxyinosine + Orthophosphate <=> Hypoxanthine + 2-Deoxy-D-ribose 1-phosphate (R02748, EC 2.4.2.1). Catalysed by purine-nucleoside phosphorylase: PNP.
Adenine => 8-Hydroxyadenine. Adenine + NAD+ + H2O <=> 8-Hydroxyadenine + NADH + H+ (R12987, EC 1.17.1.4). Catalysed by xanthine dehydrogenase/oxidase: XDH.
8-Hydroxyadenine => 2,8-Dihydroxyadenine. 8-Hydroxyadenine + NAD+ + H2O <=> 2,8-Dihydroxyadenine + NADH + H+ (R12988, EC 1.17.1.4). Catalysed by xanthine dehydrogenase/oxidase: XDH.
8-Hydroxyadenine => 2,8-Dihydroxyadenine. 8-Hydroxyadenine + H2O + Oxygen <=> 2,8-Dihydroxyadenine + Hydrogen peroxide (R12990, EC 1.17.3.2). Catalysed by xanthine dehydrogenase/oxidase: XDH.
Adenine => 8-Hydroxyadenine. Adenine + H2O + Oxygen <=> 8-Hydroxyadenine + Hydrogen peroxide (R12989, EC 1.17.3.2). Catalysed by xanthine dehydrogenase/oxidase: XDH.
AMP <=> Adenine. AMP + Diphosphate <=> Adenine + 5-Phospho-alpha-D-ribose 1-diphosphate (R00190, EC 2.4.2.7). Catalysed by adenine phosphoribosyltransferase: APRT.
Adenosine <=> AMP. ATP + Adenosine <=> ADP + AMP (R00185, EC 2.7.1.20). Catalysed by adenosine kinase: ADK (112397041).
Adenosine <=> Adenine. Adenosine + Orthophosphate <=> Adenine + alpha-D-Ribose 1-phosphate (R01561, EC 2.4.2.1). Catalysed by purine-nucleoside phosphorylase: PNP; purine-nucleoside/S-methyl-5'-thioadenosine phosphorylase / adenosine deaminase: LACC1.
Xanthine => Xanthosine 5'-phosphate. Xanthosine 5'-phosphate + Diphosphate <=> Xanthine + 5-Phospho-alpha-D-ribose 1-diphosphate (R02142, EC 2.4.2.8). Catalysed by hypoxanthine phosphoribosyltransferase: 112399556, HPRT1, 112408243.
Xanthosine 5'-phosphate => Xanthosine. Xanthosine 5'-phosphate + H2O <=> Xanthosine + Orthophosphate (R02719, EC 3.1.3.5). Catalysed by 5'-nucleotidase: NT5C1A, NT5C, NT5DC4, NT5M, NT5C1B, NT5C2; 5'-nucleotidase: NT5E.
Xanthosine <=> Xanthine. Xanthosine + Orthophosphate <=> Xanthine + alpha-D-Ribose 1-phosphate (R02297, EC 2.4.2.1). Catalysed by purine-nucleoside phosphorylase: PNP.
ADP => AMP. ADP + H2O <=> AMP + Orthophosphate (R00122, EC 3.6.1.5). Catalysed by apyrase: ENTPD1 (112403285), ENTPD8 (112411509), ENTPD3 (112405625).
P1,P4-Bis(5'-adenosyl)tetraphosphate => ATP. P1,P4-Bis(5'-adenosyl)tetraphosphate + H2O <=> ATP + AMP (R00184, EC 3.6.1.17). Catalysed by bis(5'-nucleosidyl)-tetraphosphatase: NUDT2 (112405447).
ATP => ADP. ATP + H2O <=> ADP + Orthophosphate (R00086, EC 3.6.1.15, 3.6.1.5, 3.6.1.-). Catalysed by adenosinetriphosphatase: ENTPD2 (112411189); apyrase: ENTPD1, ENTPD8, ENTPD3; nucleoside-triphosphatase: NTPCR (112395103).
ATP => AMP. ATP + H2O <=> AMP + Diphosphate (R00087, EC 3.6.1.9). Catalysed by ectonucleotide pyrophosphatase/phosphodiesterase family member 1/3: ENPP1 (112409096), ENPP3 (112409136).
ATP => 3',5'-Cyclic AMP. ATP <=> 3',5'-Cyclic AMP + Diphosphate (R00089, EC 4.6.1.1). Catalysed by adenylate cyclase 1: ADCY1 (112400149); adenylate cyclase 2: ADCY2 (112404518); adenylate cyclase 3: ADCY3 (112412774); adenylate cyclase 4: ADCY4 (112405010); adenylate cyclase 5: ADCY5 (112407274); adenylate cyclase 6: ADCY6 (112394265); adenylate cyclase 7: ADCY7 (112401228); adenylate cyclase 8: ADCY8 (112397114); adenylate cyclase 9: ADCY9 (112409457); adenylate cyclase 10: ADCY10 (112398043).
3',5'-Cyclic AMP => AMP. 3',5'-Cyclic AMP + H2O <=> AMP (R00191, EC 3.1.4.17, 3.1.4.53). Catalysed by cAMP-specific phosphodiesterase 4: PDE4D (112413435), PDE4B (112413580), PDE4A (112400200), PDE4C (112414892); cGMP-inhibited 3',5'-cyclic phosphodiesterase B: PDE3B (112407641); dual 3',5'-cyclic-AMP and -GMP phosphodiesterase 11: PDE11A (112391535); calcium/calmodulin-dependent 3',5'-cyclic nucleotide phosphodiesterase: PDE1A (112414314), PDE1B (112394216), PDE1C (112394467); cGMP-dependent 3',5'-cyclic phosphodiesterase: PDE2A (112405059); high affinity cAMP-specific 3',5'-cyclic phosphodiesterase 7: PDE7B (112409147), PDE7A (112398163); high affinity cAMP-specific and IBMX-insensitive 3',5'-cyclic phosphodiesterase 8: PDE8A (112414160), PDE8B (112391421); cAMP and cAMP-inhibited cGMP 3',5'-cyclic phosphodiesterase 10: PDE10A (112412133); cGMP-inhibited 3',5'-cyclic phosphodiesterase A: PDE3A (112391856).
GMP => IMP. IMP + Ammonia + NADP+ <=> GMP + NADPH + H+ (R01134, EC 1.7.1.7). Catalysed by GMP reductase: GMPR2 (112405001), GMPR (112412490).
Guanine => GMP. GMP + Diphosphate <=> Guanine + 5-Phospho-alpha-D-ribose 1-diphosphate (R01229, EC 2.4.2.8). Catalysed by hypoxanthine phosphoribosyltransferase: 112399556, HPRT1, 112408243.
GDP => GMP. GDP + H2O <=> GMP + Orthophosphate (R00328, EC 3.6.1.5, 3.6.1.6). Catalysed by apyrase: ENTPD1, ENTPD8, ENTPD3; ectonucleoside triphosphate diphosphohydrolase 5/6: ENTPD6 (112404653), ENTPD5 (112394930); soluble calcium-activated nucleotidase 1: CANT1 (112410367); ectonucleoside triphosphate diphosphohydrolase 4: ENTPD4 (112401438).
dGTP => dGMP. dGTP + H2O <=> dGMP + Diphosphate (R01855, EC 3.6.1.-). Catalysed by XTP/dITP diphosphohydrolase: ITPA (112398441).
dGMP <=> Deoxyguanosine. dGMP + H2O <=> Deoxyguanosine + Orthophosphate (R01968, EC 3.1.3.5, 3.1.3.89). Catalysed by 5'-nucleotidase: NT5C1A, NT5C, NT5DC4, NT5M, NT5C1B, NT5C2; 5'-deoxynucleotidase: HDDC2; 5'-nucleotidase: NT5E.
Deoxyguanosine <=> dGMP. ATP + Deoxyguanosine <=> ADP + dGMP (R01967, EC 2.7.1.113). Catalysed by deoxycitidine/deoxyadenosine/deoxyguanosine kinase: DCK; deoxyguanosine kinase: DGUOK (112413646).
dGMP <=> dGDP. ATP + dGMP <=> ADP + dGDP (R02090, EC 2.7.4.8). Catalysed by guanylate kinase: GUK1.
N6-Succino-2-amino-2'-deoxyadenylate => dZMP. N6-Succino-2-amino-2'-deoxyadenylate <=> dZMP + Fumarate (R12851, EC 4.3.2.2). Catalysed by adenylosuccinate lyase: ADSL.
dZMP => dZDP. dZMP + ATP <=> dZDP + ADP (R12852, EC 2.7.4.8). Catalysed by guanylate kinase: GUK1.
dZDP => dZTP. dZDP + ATP <=> dZTP + ADP (R12853, EC 2.7.4.6). Catalysed by nucleoside-diphosphate kinase: NME4, NME6, NME2, 112403992, NME7.
Deoxyguanosine <=> Guanine. Deoxyguanosine + Orthophosphate <=> Guanine + 2-Deoxy-D-ribose 1-phosphate (R01969, EC 2.4.2.1). Catalysed by purine-nucleoside phosphorylase: PNP.
GTP => GDP. GTP + H2O <=> GDP + Orthophosphate (R00335, EC 3.6.1.5). Catalysed by apyrase: ENTPD1, ENTPD8, ENTPD3.
GTP => GMP. GTP + H2O <=> GMP + Diphosphate (R00426, EC 3.6.1.9). Catalysed by ectonucleotide pyrophosphatase/phosphodiesterase family member 1/3: ENPP1, ENPP3.
Guanosine 3'-diphosphate 5'-triphosphate <=> Guanosine 3',5'-bis(diphosphate). Guanosine 3'-diphosphate 5'-triphosphate + H2O <=> Guanosine 3',5'-bis(diphosphate) + Orthophosphate (R03409, EC 3.6.1.11). Catalysed by exopolyphosphatase: PRUNE1 (112411608).
Guanosine 3',5'-bis(diphosphate) <=> GDP. Guanosine 3',5'-bis(diphosphate) + H2O <=> GDP + Diphosphate (R00336, EC 3.1.7.2). Catalysed by guanosine-3',5'-bis(diphosphate) 3'-pyrophosphohydrolase: HDDC3 (112414202).
GTP => 3',5'-Cyclic GMP. GTP <=> 3',5'-Cyclic GMP + Diphosphate (R00434, EC 4.6.1.1, 4.6.1.2). Catalysed by adenylate cyclase 1: ADCY1; adenylate cyclase 2: ADCY2; adenylate cyclase 3: ADCY3; adenylate cyclase 4: ADCY4; adenylate cyclase 5: ADCY5; adenylate cyclase 6: ADCY6; adenylate cyclase 7: ADCY7; adenylate cyclase 8: ADCY8; adenylate cyclase 9: ADCY9; adenylate cyclase 10: ADCY10; guanylate cyclase soluble subunit alpha: GUCY1A1 (112400435), GUCY1A2 (112415741); guanylate cyclase soluble subunit beta: 112406682, GUCY1B1 (112400440); heat-stable enterotoxin receptor: GUCY2C (112391853); guanylate cyclase 2D/E: 112408003, GUCY2D (112401912); guanylate cyclase 2F: GUCY2F (112401952); atrial natriuretic peptide receptor 1: NPR1 (112401745); atrial natriuretic peptide receptor 2: NPR2 (112411735); guanylate cyclase 2G: 112406903.
3',5'-Cyclic GMP => GMP. 3',5'-Cyclic GMP + H2O <=> GMP (R01234, EC 3.1.4.17, 3.1.4.35). Catalysed by rod cGMP-specific 3',5'-cyclic phosphodiesterase subunit alpha: PDE6A (112395185); cGMP-inhibited 3',5'-cyclic phosphodiesterase B: PDE3B; dual 3',5'-cyclic-AMP and -GMP phosphodiesterase 11: PDE11A; calcium/calmodulin-dependent 3',5'-cyclic nucleotide phosphodiesterase: PDE1A, PDE1B, PDE1C; rod cGMP-specific 3',5'-cyclic phosphodiesterase subunit beta: PDE6B (112399702); cone cGMP-specific 3',5'-cyclic phosphodiesterase subunit alpha': PDE6C (112396055); retinal rod rhodopsin-sensitive cGMP 3',5'-cyclic phosphodiesterase subunit delta: PDE6D (112396720); retinal rod rhodopsin-sensitive cGMP 3',5'-cyclic phosphodiesterase subunit gamma: PDE6G (112410496); retinal cone rhodopsin-sensitive cGMP 3',5'-cyclic phosphodiesterase subunit gamma: PDE6H (112391916); high affinity cGMP-specific 3',5'-cyclic phosphodiesterase 9: PDE9A (112408659); cGMP-specific 3',5'-cyclic phosphodiesterase: PDE5A (112390911); cGMP-dependent 3',5'-cyclic phosphodiesterase: PDE2A; cAMP and cAMP-inhibited cGMP 3',5'-cyclic phosphodiesterase 10: PDE10A; cGMP-inhibited 3',5'-cyclic phosphodiesterase A: PDE3A.
GTP => P1,P4-Bis(5'-guanosyl) tetraphosphate. P1,P4-Bis(5'-guanosyl) tetraphosphate + H2O <=> GTP + GMP (R01232, EC 3.6.1.17). Catalysed by bis(5'-nucleosidyl)-tetraphosphatase: NUDT2.
P1,P3-Bis(5'-adenosyl) triphosphate => ADP. P1,P3-Bis(5'-adenosyl) triphosphate + H2O <=> ADP + AMP (R00187, EC 3.6.1.29). Catalysed by bis(5'-adenosyl)-triphosphatase: FHIT (112400625); ectonucleotide pyrophosphatase/phosphodiesterase family member 4: ENPP4 (112413841).
ITP => IDP. ITP + H2O <=> IDP + Orthophosphate (R00719, EC 3.6.1.5). Catalysed by apyrase: ENTPD1, ENTPD8, ENTPD3.
IDP <=> ITP. ATP + IDP <=> ADP + ITP (R00722, EC 2.7.4.6). Catalysed by nucleoside-diphosphate kinase: NME4, NME6, NME2, 112403992, NME7; adenylate/nucleoside-diphosphate kinase: AK9.
ITP => IMP. ITP + H2O <=> IMP + Diphosphate (R00720, EC 3.6.1.66). Catalysed by XTP/dITP diphosphohydrolase: ITPA.
IDP => IMP. IDP + H2O <=> IMP + Orthophosphate (R00961, EC 3.6.1.5, 3.6.1.6, 3.6.1.64). Catalysed by apyrase: ENTPD1, ENTPD8, ENTPD3; ectonucleoside triphosphate diphosphohydrolase 5/6: ENTPD6, ENTPD5; soluble calcium-activated nucleotidase 1: CANT1; ectonucleoside triphosphate diphosphohydrolase 4: ENTPD4; U8 snoRNA-decapping enzyme: NUDT16 (112392731).
ADP-ribose => D-Ribose 5-phosphate. ADP-ribose + H2O <=> AMP + D-Ribose 5-phosphate (R01054, EC 3.6.1.13, 3.6.1.53). Catalysed by manganese-dependent ADP-ribose/CDP-alcohol diphosphatase: ADPRM (112404783); ADP-ribose diphosphatase / 8-oxo-dGDP phosphatase / ADP-D-ribose pyrophosphorylase: NUDT5 (112392459); ADP-ribose diphosphatase: NUDT9 (112393726).
alpha-D-Ribose 1-phosphate <=> D-Ribose 5-phosphate (R01057, EC 5.4.2.2, 5.4.2.7). Catalysed by phosphoglucomutase: PGM1 (112412972); phosphoglucomutase / phosphopentomutase: PGM2 (112390636).
P1,P4-Bis(5'-xanthosyl) tetraphosphate => XTP. P1,P4-Bis(5'-xanthosyl) tetraphosphate + H2O <=> XTP + Xanthosine 5'-phosphate (R02805, EC 3.6.1.17). Catalysed by bis(5'-nucleosidyl)-tetraphosphatase: NUDT2.
XTP => Xanthosine 5'-phosphate. XTP + H2O <=> Xanthosine 5'-phosphate + Diphosphate (R02720, EC 3.6.1.66). Catalysed by XTP/dITP diphosphohydrolase: ITPA.
dIDP <=> dITP. ATP + dIDP <=> ADP + dITP (R03530, EC 2.7.4.6). Catalysed by nucleoside-diphosphate kinase: NME4, NME6, NME2, 112403992, NME7; adenylate/nucleoside-diphosphate kinase: AK9.
dITP => 2'-Deoxyinosine 5'-phosphate. dITP + H2O <=> 2'-Deoxyinosine 5'-phosphate + Diphosphate (R03531, EC 3.6.1.66). Catalysed by XTP/dITP diphosphohydrolase: ITPA.
dIDP => 2'-Deoxyinosine 5'-phosphate. dIDP + H2O <=> 2'-Deoxyinosine 5'-phosphate + Orthophosphate (R10235, EC 3.6.1.64). Catalysed by U8 snoRNA-decapping enzyme: NUDT16.
Sulfate => Adenylyl sulfate. ATP + Sulfate <=> Diphosphate + Adenylyl sulfate (R00529, EC 2.7.7.4). Catalysed by 3'-phosphoadenosine 5'-phosphosulfate synthase: 112404053, PAPSS2 (112399569).
Adenylyl sulfate => 3'-Phosphoadenylyl sulfate. ATP + Adenylyl sulfate <=> ADP + 3'-Phosphoadenylyl sulfate (R00509, EC 2.7.1.25). Catalysed by 3'-phosphoadenosine 5'-phosphosulfate synthase: 112404053, PAPSS2.

[Compounds on the reference map, across all species]
ATP; ADP; CO2; Ammonia; AMP; GDP; Glycine; DNA; GTP; RNA; Glyoxylate; 3'-Phosphoadenylyl sulfate; Adenosine 3',5'-bisphosphate; Sulfate; L-Glutamine; ITP; Urea; IDP; D-Ribose 5-phosphate; 5-Phospho-alpha-D-ribose 1-diphosphate; IMP; dATP; GMP; Adenine; Carbamoyl phosphate; dADP; Oxalate; Adenosine; Adenylyl sulfate; Guanine; Hypoxanthine; dGTP; HCO3-; Inosine; ADP-ribose; Deoxyguanosine; dAMP; dGDP; dGMP; Urate; Xanthine; Guanosine; Allantoate; Deoxyadenosine; 3',5'-Cyclic AMP; (S)-Ureidoglycolate; alpha-D-Ribose 1-phosphate; Xanthosine 5'-phosphate; XTP; Oxalureate; 3',5'-Cyclic GMP; Guanosine 3',5'-bis(diphosphate); P1,P4-Bis(5'-adenosyl)tetraphosphate; P1,P4-Bis(5'-guanosyl) tetraphosphate; dIDP; dITP; 3'-AMP; Oxamate; Xanthosine; (S)-Ureidoglycine; (R)(-)-Allantoin; (S)-Allantoin; 2',3'-Cyclic AMP; N-Formiminoglycine; 5-Phosphoribosylamine; Aminoimidazole ribotide; Adenosine tetraphosphate; Inosine 5'-tetraphosphate; N6-(1,2-Dicarboxyethyl)-AMP; 5'-Phosphoribosylglycinamide; 5-Amino-4-imidazolecarboxyamide; 5'-Phosphoribosyl-N-formylglycinamide; P1,P4-Bis(5'-xanthosyl) tetraphosphate; Guanosine 3'-diphosphate 5'-triphosphate; 2-(Formamido)-N1-(5'-phosphoribosyl)acetamidine; 1-(5'-Phosphoribosyl)-5-amino-4-imidazolecarboxamide; 1-(5'-Phosphoribosyl)-5-formamido-4-imidazolecarboxamide; 1-(5-Phospho-D-ribosyl)-5-amino-4-imidazolecarboxylate; 1-(5'-Phosphoribosyl)-5-amino-4-(N-succinocarboxamide)-imidazole; 5-Aminoimidazole; Deoxyinosine; Urate-3-ribonucleoside; 5-Ureido-4-imidazole carboxylate; 5-Amino-4-imidazole carboxylate; Acetyl adenylate; Guanosine 3'-phosphate; 2',3'-Cyclic GMP; Imidazolone; 2'-Deoxyinosine 5'-phosphate; P1,P3-Bis(5'-adenosyl) triphosphate; 5'-Benzoylphosphoadenosine; 5'-Butyrylphosphoinosine; 5-Hydroxyisourate; 5-Hydroxy-2-oxo-4-ureido-2,5-dihydro-1H-imidazole-5-carboxylate; 5-Carboxyamino-1-(5-phospho-D-ribosyl)imidazole; N6-Succino-2-amino-2'-deoxyadenylate; dZMP; dZDP; dZTP; 8-Hydroxyadenine; 2,8-Dihydroxyadenine

Name of this pathway: Purine metabolism - Neophocaena asiaeorientalis asiaeorientalis (Yangtze finless porpoise)
KEGG pathway nasi00230
Class: Metabolism > Nucleotide metabolism

[Modules complete in this genome]
De novo purine biosynthesis, PRPP + glutamine => IMP (M00048)
Adenine ribonucleotide biosynthesis, IMP => ADP,ATP (M00049)
Guanine ribonucleotide biosynthesis, IMP => GDP,GTP (M00050)
Deoxyribonucleotide biosynthesis, ADP/GDP/CDP/UDP => dATP/dGTP/dCTP/dUTP (M00053)
PRPP biosynthesis, ribose-5P => PRPP (M00005)
Guanine ribonucleotide degradation, GMP => Urate (M00959)
Adenine ribonucleotide degradation, AMP => Urate (M00958)

[Related pathways]
Pentose phosphate pathway; Arginine biosynthesis; Alanine, aspartate and glutamate metabolism; Glycine, serine and threonine metabolism; Histidine metabolism; Glyoxylate and dicarboxylate metabolism; Thiamine metabolism; Riboflavin metabolism; Folate biosynthesis
